Pathway: Arginine and proline metabolism - Pseudomonas fitomaticsae
KEGG pathway pfit00330
Organism: Pseudomonas fitomaticsae (Prokaryotes > Bacteria > other Gammaproteobacteria > Pseudomonas)
Projected from a reference pathway through KEGG orthologs, so not all of it need apply to this organism.
Class: Metabolism > Amino acid metabolism

Arginine succinyltransferase pathway, arginine => glutamate (module M00879, complete in this genome)
1) L-Arginine => N2-Succinyl-L-arginine. Succinyl-CoA + L-Arginine <=> CoA + N2-Succinyl-L-arginine (R00832, EC 2.3.1.109). Catalysed by arginine N-succinyltransferase: astA (KJY40_12090), KJY40_12095, astA (KJY40_23025), aruF (KJY40_23030).
2) N2-Succinyl-L-arginine => N2-Succinyl-L-ornithine. N2-Succinyl-L-arginine + 2 H2O <=> N2-Succinyl-L-ornithine + CO2 + 2 Ammonia (R04189, EC 3.5.3.23). Catalysed by succinylarginine dihydrolase: astB (KJY40_23015).
3) N2-Succinyl-L-ornithine => N-Succinyl-L-glutamate 5-semialdehyde. N2-Succinyl-L-ornithine + 2-Oxoglutarate <=> N-Succinyl-L-glutamate 5-semialdehyde + L-Glutamate (R04217, EC 2.6.1.81). Catalysed by succinylornithine aminotransferase: KJY40_23035.
4) N-Succinyl-L-glutamate 5-semialdehyde => N-Succinyl-L-glutamate. N-Succinyl-L-glutamate 5-semialdehyde + NAD+ + H2O <=> N-Succinyl-L-glutamate + NADH + H+ (R05049, EC 1.2.1.71). Catalysed by succinylglutamic semialdehyde dehydrogenase: astD (KJY40_23020).
5) N-Succinyl-L-glutamate => L-Glutamate. N-Succinyl-L-glutamate + H2O <=> L-Glutamate + Succinate (R00411, EC 3.5.1.96). Catalysed by succinylglutamate desuccinylase: astE (KJY40_23005).

Polyamine biosynthesis, arginine => agmatine => putrescine => spermidine (module M00133, complete in this genome)
1) L-Arginine => Agmatine. L-Arginine <=> Agmatine + CO2 (R00566, EC 4.1.1.19). Catalysed by arginine decarboxylase: KJY40_12775; arginine decarboxylase: speA (KJY40_04230).
2) Agmatine => Putrescine. Agmatine + H2O <=> Putrescine + Urea (R01157, EC 3.5.3.11). Catalysed by agmatinase: speB (KJY40_14675).
3) New starting compound: S-Adenosyl-L-methionine => S-Adenosylmethioninamine. S-Adenosyl-L-methionine + H+ <=> S-Adenosylmethioninamine + CO2 (R00178, EC 4.1.1.50). Catalysed by S-adenosylmethionine decarboxylase: speD (KJY40_27395).
4) S-Adenosylmethioninamine + Putrescine => Spermidine. S-Adenosylmethioninamine + Putrescine <=> 5'-Methylthioadenosine + Spermidine (R01920, EC 2.5.1.16). Catalysed by spermidine synthase: speE (KJY40_10010).

Proline biosynthesis, glutamate => proline (module M00015, complete in this genome)
1) L-Glutamate => L-Glutamyl 5-phosphate. ATP + L-Glutamate <=> ADP + L-Glutamyl 5-phosphate (R00239, EC 2.7.2.11). Catalysed by glutamate 5-kinase: KJY40_26030.
2) L-Glutamyl 5-phosphate => L-Glutamate 5-semialdehyde. L-Glutamate 5-semialdehyde + Orthophosphate + NADP+ <=> L-Glutamyl 5-phosphate + NADPH + H+ (R03313, EC 1.2.1.41). Catalysed by glutamate-5-semialdehyde dehydrogenase: KJY40_17645, KJY40_26620.
3) L-Glutamate 5-semialdehyde <=> (S)-1-Pyrroline-5-carboxylate. L-Glutamate 5-semialdehyde <=> (S)-1-Pyrroline-5-carboxylate + H2O (R03314). Non-enzymatic.
4) (S)-1-Pyrroline-5-carboxylate <=> L-Proline. L-Proline + NADP+ <=> (S)-1-Pyrroline-5-carboxylate + NADPH + H+ (R01251, EC 1.5.1.2). Catalysed by pyrroline-5-carboxylate reductase: KJY40_28540.

Proline degradation, proline => glutamate (module M00970, complete in this genome)
1) L-Proline => (S)-1-Pyrroline-5-carboxylate. L-Proline + Quinone <=> (S)-1-Pyrroline-5-carboxylate + Hydroquinone (R01253, EC 1.5.5.2). Catalysed by RHH-type transcriptional regulator, proline utilization regulon repressor / proline dehydrogenase / delta 1-pyrroline-5-carboxylate dehydrogenase: putA (KJY40_03255).
2) (S)-1-Pyrroline-5-carboxylate <=> L-Glutamate 5-semialdehyde. L-Glutamate 5-semialdehyde <=> (S)-1-Pyrroline-5-carboxylate + H2O (R03314). Non-enzymatic.
3) L-Glutamate 5-semialdehyde => L-Glutamate. L-Glutamate 5-semialdehyde + NADP+ + H2O <=> L-Glutamate + NADPH + H+ (R13148, EC 1.2.1.88). Catalysed by RHH-type transcriptional regulator, proline utilization regulon repressor / proline dehydrogenase / delta 1-pyrroline-5-carboxylate dehydrogenase: putA.

GABA biosynthesis, prokaryotes, putrescine => GABA (module M00136, partly present)
1) Putrescine => gamma-L-Glutamylputrescine. Reaction R07414. No gene is listed for this step.
2) gamma-L-Glutamylputrescine => gamma-Glutamyl-gamma-aminobutyraldehyde. gamma-L-Glutamylputrescine + H2O + Oxygen <=> gamma-Glutamyl-gamma-aminobutyraldehyde + Ammonia + Hydrogen peroxide (R07415, EC 1.4.3.-). Catalysed by gamma-glutamylputrescine oxidase: KJY40_00055, KJY40_10960, KJY40_12455, KJY40_12525, KJY40_15470.
3) gamma-Glutamyl-gamma-aminobutyraldehyde => 4-(L-gamma-Glutamylamino)butanoate. gamma-Glutamyl-gamma-aminobutyraldehyde + NAD+ + H2O <=> 4-(L-gamma-Glutamylamino)butanoate + NADH + H+ (R07417, EC 1.2.1.99). Catalysed by 4-(gamma-glutamylamino)butanal dehydrogenase: KJY40_13660, KJY40_26415. Alternatively: gamma-Glutamyl-gamma-aminobutyraldehyde + NADP+ + H2O <=> 4-(L-gamma-Glutamylamino)butanoate + NADPH + H+ (R07418, EC 1.2.1.99). Catalysed by 4-(gamma-glutamylamino)butanal dehydrogenase: KJY40_13660, KJY40_26415.
4) 4-(L-gamma-Glutamylamino)butanoate => 4-Aminobutanoate. Reaction R07419. No gene is listed for this step.

GABA biosynthesis, eukaryotes, putrescine => GABA (module M00135, partly present)
1) Putrescine => N-Acetylputrescine. Reaction R01156. No gene is listed for this step.
2) N-Acetylputrescine => N4-Acetylaminobutanal. N-Acetylputrescine + H2O + Oxygen <=> N4-Acetylaminobutanal + Ammonia + Hydrogen peroxide (R04025, EC 1.4.3.4). Catalysed by monoamine oxidase: KJY40_28370.
3) N4-Acetylaminobutanal => 4-Acetamidobutanoate. N4-Acetylaminobutanal + NAD+ + H2O <=> 4-Acetamidobutanoate + NADH + H+ (R05050, EC 1.2.1.3). Catalysed by aldehyde dehydrogenase (NAD+): KJY40_13070.
4) 4-Acetamidobutanoate => 4-Aminobutanoate. Reaction R01987. No gene is listed for this step.

Further reactions
- (S)-1-Pyrroline-5-carboxylate <=> L-Proline. L-Proline + NAD+ <=> (S)-1-Pyrroline-5-carboxylate + NADH + H+ (R01248, EC 1.5.1.2). Catalysed by pyrroline-5-carboxylate reductase: KJY40_28540.
- L-Ornithine => Putrescine. L-Ornithine <=> Putrescine + CO2 (R00670, EC 4.1.1.17). Catalysed by ornithine decarboxylase: KJY40_05155.
- 4-Guanidinobutanamide => 4-Guanidinobutanoate. 4-Guanidinobutanamide + H2O <=> 4-Guanidinobutanoate + Ammonia (R03180, EC 3.5.1.4). Catalysed by amidase: KJY40_17020, KJY40_18295.
- 4-Guanidinobutanoate <=> 4-Aminobutanoate. 4-Guanidinobutanoate + H2O <=> 4-Aminobutanoate + Urea (R01990, EC 3.5.3.7). Catalysed by guanidinobutyrase: speB (KJY40_08640).
- L-Arginine => 5-Guanidino-2-oxopentanoate. L-Arginine + Pyruvate <=> 5-Guanidino-2-oxopentanoate + L-Alanine (R08197, EC 2.6.1.84). Catalysed by arginine:pyruvate transaminase: KJY40_15795.
- 4-Guanidinobutanal => 4-Guanidinobutanoate. 4-Guanidinobutanal + NAD+ + H2O <=> 4-Guanidinobutanoate + NADH + H+ (R03177, EC 1.2.1.54). Catalysed by 4-guanidinobutyraldehyde dehydrogenase / NAD-dependent aldehyde dehydrogenase: KJY40_00080, KJY40_12450.
- Agmatine => N-Carbamoylputrescine. Agmatine + H2O <=> N-Carbamoylputrescine + Ammonia (R01416, EC 3.5.3.12). Catalysed by agmatine deiminase: aguA (KJY40_02430), KJY40_13525, KJY40_13540.
- N-Carbamoylputrescine => Putrescine. N-Carbamoylputrescine + H2O <=> Putrescine + CO2 + Ammonia (R01152, EC 3.5.1.53). Catalysed by N-carbamoylputrescine amidase: aguB (KJY40_13530).
- 4-Aminobutyraldehyde => 4-Aminobutanoate. 4-Aminobutyraldehyde + NADP+ + H2O <=> 4-Aminobutanoate + NADPH + H+ (R01986, EC 1.2.1.3). Catalysed by aldehyde dehydrogenase (NAD+): KJY40_13070.
- 4-Aminobutyraldehyde => 4-Aminobutanoate. 4-Aminobutyraldehyde + NAD+ + H2O <=> 4-Aminobutanoate + NADH + H+ (R02549, EC 1.2.1.19, 1.2.1.3, 1.2.1.-). Catalysed by aldehyde dehydrogenase (NAD+): KJY40_13070; aminobutyraldehyde dehydrogenase: KJY40_06360, KJY40_06385; 4-guanidinobutyraldehyde dehydrogenase / NAD-dependent aldehyde dehydrogenase: KJY40_00080, KJY40_12450.
- Putrescine => 4-Aminobutyraldehyde. Putrescine + Pyruvate <=> 4-Aminobutyraldehyde + L-Alanine (R08714, EC 2.6.1.113). Catalysed by putrescine---pyruvate transaminase: KJY40_26410, KJY40_28960.
- Creatinine <=> Creatine. Creatinine + H2O <=> Creatine (R01884, EC 3.5.2.10). Catalysed by creatinine amidohydrolase: KJY40_13065.
- Creatinine => N-Methylhydantoin. Creatinine + H2O <=> N-Methylhydantoin + Ammonia (R02922, EC 3.5.4.21). Catalysed by cytosine/creatinine deaminase: codA (KJY40_19525).
- L-Glutamate 5-semialdehyde => L-Glutamate. L-Glutamate 5-semialdehyde + NAD+ + H2O <=> L-Glutamate + NADH + H+ (R00245, EC 1.2.1.88). Catalysed by RHH-type transcriptional regulator, proline utilization regulon repressor / proline dehydrogenase / delta 1-pyrroline-5-carboxylate dehydrogenase: putA.
- (S)-1-Pyrroline-5-carboxylate => L-Glutamate. (S)-1-Pyrroline-5-carboxylate + NAD+ + 2 H2O <=> L-Glutamate + NADH + H+ (R00707, EC 1.2.1.88). Catalysed by RHH-type transcriptional regulator, proline utilization regulon repressor / proline dehydrogenase / delta 1-pyrroline-5-carboxylate dehydrogenase: putA.
- L-1-Pyrroline-3-hydroxy-5-carboxylate => Hydroxyproline. Hydroxyproline + NAD+ <=> L-1-Pyrroline-3-hydroxy-5-carboxylate + NADH + H+ (R03291, EC 1.5.1.2). Catalysed by pyrroline-5-carboxylate reductase: KJY40_28540.
- L-1-Pyrroline-3-hydroxy-5-carboxylate => Hydroxyproline. Hydroxyproline + NADP+ <=> L-1-Pyrroline-3-hydroxy-5-carboxylate + NADPH + H+ (R03293, EC 1.5.1.2). Catalysed by pyrroline-5-carboxylate reductase: KJY40_28540.
- L-4-Hydroxyglutamate semialdehyde => L-erythro-4-Hydroxyglutamate. L-erythro-4-Hydroxyglutamate + NADH + H+ <=> L-4-Hydroxyglutamate semialdehyde + NAD+ + H2O (R05051, EC 1.2.1.88). Catalysed by RHH-type transcriptional regulator, proline utilization regulon repressor / proline dehydrogenase / delta 1-pyrroline-5-carboxylate dehydrogenase: putA.
- L-erythro-4-Hydroxyglutamate => (4R)-4-Hydroxy-2-oxoglutarate. L-erythro-4-Hydroxyglutamate + 2-Oxoglutarate <=> (4R)-4-Hydroxy-2-oxoglutarate + L-Glutamate (R05052, EC 2.6.1.1). Catalysed by aspartate aminotransferase: KJY40_08840.
- L-1-Pyrroline-3-hydroxy-5-carboxylate => L-erythro-4-Hydroxyglutamate. L-1-Pyrroline-3-hydroxy-5-carboxylate + NAD+ + 2 H2O <=> L-erythro-4-Hydroxyglutamate + NADH + H+ (R04444, EC 1.2.1.88). Catalysed by RHH-type transcriptional regulator, proline utilization regulon repressor / proline dehydrogenase / delta 1-pyrroline-5-carboxylate dehydrogenase: putA.
- L-1-Pyrroline-3-hydroxy-5-carboxylate => L-erythro-4-Hydroxyglutamate. L-1-Pyrroline-3-hydroxy-5-carboxylate + NADP+ + 2 H2O <=> L-erythro-4-Hydroxyglutamate + NADPH + H+ (R04445, EC 1.2.1.88). Catalysed by RHH-type transcriptional regulator, proline utilization regulon repressor / proline dehydrogenase / delta 1-pyrroline-5-carboxylate dehydrogenase: putA.
- Peptide => L-Proline. Peptide + H2O <=> L-Proline + Peptide (R00135, EC 3.4.11.5). Catalysed by proline iminopeptidase: pip (KJY40_02825), KJY40_18715.

Modules complete in this genome
- Polyamine biosynthesis, arginine => agmatine => putrescine => spermidine (M00133)
- Proline biosynthesis, glutamate => proline (M00015)
- Arginine succinyltransferase pathway, arginine => glutamate (M00879)
- Proline degradation, proline => glutamate (M00970)
